Lipoprotein biosynthesis (diacylglyceryl transfer) in Rosistilla oblonga

Class: Protein modification. Proteins placed by automatic annotation (unreviewed entries).

Member: phosphatidylglycerol--prolipoprotein diacylglyceryl transferase (EC 2.5.1.145). Genes: lgt (Mal33_33370, A0A518IW71)
  L-cysteinyl-[prolipoprotein] + a 1,2-diacyl-sn-glycero-3-phospho-(1'-sn-glycerol) = an S-1,2-diacyl-sn-glyceryl-L-cysteinyl-[prolipoprotein] + sn-glycerol 1-phosphate + H(+) [RHEA:56712]
